EMBL GEMs Brachybacterium massiliense mt5: Fatty acid synthesis
Organism: Brachybacterium massiliense mt5
3 reactions and 2 genes.
The model file names no subsystems; reactions are grouped by the subsystem or pathway that their identifiers have in BiGG, VMH, KEGG or MetaCyc, so a group may be only a fragment of its pathway.

1. B-ketoacyl synthetase (octadecanoate), EC 2.3.1.41
   Acetyl-CoA + 23 H+ + 8 Malonyl-CoA + 16 NADPH -> 8 CO2 + 9 CoA + 7 H2O + 16 NADP+ + Octadecanoate (n-C18:0)  (cytosol)
   Genes: WP_087484097.1 and WP_087485276.1

2. B-ketoacyl synthetase (n-C18:1)
   Acetyl-CoA + 22 H+ + 8 Malonyl-CoA + 15 NADPH -> 8 CO2 + 9 CoA + 7 H2O + 15 NADP+ + Octadecenoate (n-C18:1)  (cytosol)
   Genes: WP_087484097.1 and WP_087485276.1

3. B-ketoacyl synthetase (n-C16:1)
   Acetyl-CoA + 19 H+ + 7 Malonyl-CoA + 13 NADPH -> 7 CO2 + 8 CoA + 6 H2O + Hexadecenoate (n-C16:1) + 13 NADP+  (cytosol)
   Genes: WP_087484097.1 and WP_087485276.1